Coenzyme A biosynthesis in Fulvivirga imtechensis AK7

Class: Cofactor biosynthesis. Proteins placed by automatic annotation (unreviewed entries).

Sub-pathway: CoA from (R)-pantothenate
Step 1 of 5: pantothenate kinase (EC 2.7.1.33). Genes: coaX (C900_01722, L8JVE4), coaX (C900_02069, L8JY11)
  (R)-pantothenate + ATP = (R)-4'-phosphopantothenate + ADP + H(+) [RHEA:16373]
Step 3 of 5: phosphopantothenoylcysteine decarboxylase (EC 4.1.1.36); phosphopantothenate--cysteine ligase (CTP) (EC 6.3.2.5). Genes: coaBC (C900_04022, L8JSK1)
  N-[(R)-4-phosphopantothenoyl]-L-cysteine + H(+) = (R)-4'-phosphopantetheine + CO2 [RHEA:16793]
  (R)-4'-phosphopantothenate + L-cysteine + CTP = N-[(R)-4-phosphopantothenoyl]-L-cysteine + CMP + diphosphate + H(+) [RHEA:19397]
Step 4 of 5: pantetheine-phosphate adenylyltransferase (EC 2.7.7.3). Genes: coaD (C900_02206, L8JS97)
  (R)-4'-phosphopantetheine + ATP + H(+) = 3'-dephospho-CoA + diphosphate [RHEA:19801]
Step 5 of 5: dephospho-CoA kinase (EC 2.7.1.24). Genes: coaE (C900_03468, L8JPC6)
  3'-dephospho-CoA + ATP = ADP + CoA + H(+) [RHEA:18245]
